# Lipoic acid metabolism - Algibacter luteus
KEGG pathway alut00785
Organism: Algibacter luteus (Prokaryotes > Bacteria > Bacteroidota > Algibacter)
Projected from a reference pathway through KEGG orthologs, so not all of it need apply to this organism.
Only part of this genome's gene assignments is listed here.
Class: Metabolism > Metabolism of cofactors and vitamins

## Pyruvate oxidation, pyruvate => acetyl-CoA (module M00307, complete in this genome)
Step 1: Pyruvate + Thiamin diphosphate => 2-(alpha-Hydroxyethyl)thiamine diphosphate. Pyruvate + Thiamin diphosphate <=> 2-(alpha-Hydroxyethyl)thiamine diphosphate + CO2 (R00014, EC 1.2.4.1). Catalysed by pyruvate dehydrogenase E1 component subunit alpha: pdhA (O5O44_03855); pyruvate dehydrogenase E1 component subunit beta: O5O44_15925.
Step 2: 2-(alpha-Hydroxyethyl)thiamine diphosphate + Enzyme N6-(lipoyl)lysine <=> [Dihydrolipoyllysine-residue acetyltransferase] S-acetyldihydrolipoyllysine + Thiamin diphosphate (R03270, EC 1.2.4.1). Catalysed by pyruvate dehydrogenase E1 component subunit alpha: pdhA; pyruvate dehydrogenase E1 component subunit beta: O5O44_15925.
Step 3: [Dihydrolipoyllysine-residue acetyltransferase] S-acetyldihydrolipoyllysine => Acetyl-CoA + Enzyme N6-(dihydrolipoyl)lysine. Acetyl-CoA + Enzyme N6-(dihydrolipoyl)lysine <=> CoA + [Dihydrolipoyllysine-residue acetyltransferase] S-acetyldihydrolipoyllysine (R02569, EC 2.3.1.12). Catalysed by pyruvate dehydrogenase E2 component (dihydrolipoyllysine-residue acetyltransferase): O5O44_03860.
- Alternative to steps 1-3: Pyruvate => Acetyl-CoA. Pyruvate + CoA + NAD+ <=> Acetyl-CoA + CO2 + NADH + H+ (R00209, EC 1.2.1.104). Catalysed by pyruvate dehydrogenase E1 component subunit alpha: pdhA; pyruvate dehydrogenase E1 component subunit beta: O5O44_15925; dihydrolipoyl dehydrogenase: lpdA (O5O44_08065), lpdA (O5O44_11330); pyruvate dehydrogenase E2 component (dihydrolipoyllysine-residue acetyltransferase): O5O44_03860.
Step 4: Enzyme N6-(dihydrolipoyl)lysine <=> Enzyme N6-(lipoyl)lysine. Enzyme N6-(dihydrolipoyl)lysine + NAD+ <=> Enzyme N6-(lipoyl)lysine + NADH + H+ (R07618, EC 1.8.1.4). Catalysed by dihydrolipoyl dehydrogenase: lpdA.

## Lipoic acid biosynthesis, plants and bacteria, octanoyl-ACP => dihydrolipoyl-E2/H (module M00881, complete in this genome)
Step 1: Octanoyl-[acp] => [Lipoyl-carrier protein E2]-N6-octanoyl-L-lysine. Octanoyl-[acp] + Lipoyl-carrier protein E2 <=> [Lipoyl-carrier protein E2]-N6-octanoyl-L-lysine + Acyl-carrier protein (R12427, EC 2.3.1.181). Catalysed by lipoyl(octanoyl) transferase: lipB (O5O44_13890).
Step 2: [Lipoyl-carrier protein E2]-N6-octanoyl-L-lysine => Enzyme N6-(dihydrolipoyl)lysine. [Lipoyl-carrier protein E2]-N6-octanoyl-L-lysine + [Fe-S] cluster scaffold protein carrying a [4Fe-4S]2+ cluster + 2 S-Adenosyl-L-methionine + 2 Reduced [2Fe-2S] ferredoxin + 8 H+ <=> Enzyme N6-(dihydrolipoyl)lysine + [Fe-S] cluster scaffold protein + 2 Hydrogen sulfide + 4 Fe2+ + 2 L-Methionine + 2 5'-Deoxyadenosine + 2 Oxidized [2Fe-2S] ferredoxin (R12423, EC 2.8.1.8). Catalysed by lipoyl synthase: lipA (O5O44_13115).
Step 3: From the substrate of step 1: Octanoyl-[acp] => [Glycine cleavage system H]-N6-octanoyl-L-lysine. Octanoyl-[acp] + Glycine cleavage system H <=> [Glycine cleavage system H]-N6-octanoyl-L-lysine + Acyl-carrier protein (R12428, EC 2.3.1.181). Catalysed by lipoyl(octanoyl) transferase: lipB.
Step 4: [Glycine cleavage system H]-N6-octanoyl-L-lysine => Dihydrolipoylprotein. [Glycine cleavage system H]-N6-octanoyl-L-lysine + [Fe-S] cluster scaffold protein carrying a [4Fe-4S]2+ cluster + 2 S-Adenosyl-L-methionine + 2 Reduced [2Fe-2S] ferredoxin + 8 H+ <=> Dihydrolipoylprotein + [Fe-S] cluster scaffold protein + 2 Hydrogen sulfide + 4 Fe2+ + 2 L-Methionine + 2 5'-Deoxyadenosine + 2 Oxidized [2Fe-2S] ferredoxin (R12424, EC 2.8.1.8). Catalysed by lipoyl synthase: lipA.

## Glycine cleavage system (module M00621, complete in this genome)
Step 1: Glycine + Lipoylprotein <=> [Protein]-S8-aminomethyldihydrolipoyllysine + CO2 (R03425, EC 1.4.4.2). Catalysed by glycine cleavage system P protein (glycine dehydrogenase): gcvP (O5O44_03940).
Step 2: [Protein]-S8-aminomethyldihydrolipoyllysine + Tetrahydrofolate <=> Dihydrolipoylprotein + 5,10-Methylenetetrahydrofolate + Ammonia (R04125, EC 2.1.2.10). Catalysed by glycine cleavage system T protein (aminomethyltransferase): gcvT (O5O44_09115).
Step 3: Dihydrolipoylprotein <=> Lipoylprotein. Dihydrolipoylprotein + NAD+ <=> Lipoylprotein + NADH + H+ (R03815, EC 1.8.1.4). Catalysed by dihydrolipoyl dehydrogenase: lpdA.
Step 4: From the substrate of step 2: Glycine + Tetrahydrofolate => Ammonia + 5,10-Methylenetetrahydrofolate. Glycine + Tetrahydrofolate + NAD+ <=> 5,10-Methylenetetrahydrofolate + Ammonia + CO2 + NADH + H+ (R01221, EC 1.4.1.27). Catalysed by glycine cleavage system P protein (glycine dehydrogenase): gcvP; dihydrolipoyl dehydrogenase: lpdA; glycine cleavage system T protein (aminomethyltransferase): gcvT; glycine cleavage system H protein: gcvH (O5O44_16295).

## Further reactions
- 2-Oxoglutarate + Thiamin diphosphate => 3-Carboxy-1-hydroxypropyl-ThPP. 2-Oxoglutarate + Thiamin diphosphate <=> 3-Carboxy-1-hydroxypropyl-ThPP + CO2 (R00621, EC 1.2.4.2). Catalysed by 2-oxoglutarate dehydrogenase E1 component: O5O44_00260.
- 3-Carboxy-1-hydroxypropyl-ThPP + Enzyme N6-(lipoyl)lysine <=> [Dihydrolipoyllysine-residue succinyltransferase] S-succinyldihydrolipoyllysine + Thiamin diphosphate (R03316, EC 1.2.4.2). Catalysed by 2-oxoglutarate dehydrogenase E1 component: O5O44_00260.
- Links Thiamin diphosphate + 3-Methyl-2-oxobutanoic acid and 2-Methyl-1-hydroxypropyl-ThPP. 3-Methyl-2-oxobutanoic acid + Thiamin diphosphate <=> 2-Methyl-1-hydroxypropyl-ThPP + CO2 (R07599, EC 1.2.4.4). Catalysed by 2-oxoisovalerate dehydrogenase E1 component: O5O44_09180.
- Links 2-Methyl-1-hydroxypropyl-ThPP + Enzyme N6-(lipoyl)lysine and Thiamin diphosphate + [Dihydrolipoyllysine-residue (2-methylpropanoyl)transferase] S-(2-methylpropanoyl)dihydrolipoyllysine. 2-Methyl-1-hydroxypropyl-ThPP + Enzyme N6-(lipoyl)lysine <=> [Dihydrolipoyllysine-residue (2-methylpropanoyl)transferase] S-(2-methylpropanoyl)dihydrolipoyllysine + Thiamin diphosphate (R07600, EC 1.2.4.4). Catalysed by 2-oxoisovalerate dehydrogenase E1 component: O5O44_09180.
- Links Thiamin diphosphate + 4-Methyl-2-oxopentanoate and 3-Methyl-1-hydroxybutyl-ThPP. 4-Methyl-2-oxopentanoate + Thiamin diphosphate <=> 3-Methyl-1-hydroxybutyl-ThPP + CO2 (R07601, EC 1.2.4.4). Catalysed by 2-oxoisovalerate dehydrogenase E1 component: O5O44_09180.
- Links 3-Methyl-1-hydroxybutyl-ThPP + Enzyme N6-(lipoyl)lysine and Thiamin diphosphate + [Dihydrolipoyllysine-residue (2-methylpropanoyl)transferase] S-(3-methylbutanoyl)dihydrolipoyllysine. 3-Methyl-1-hydroxybutyl-ThPP + Enzyme N6-(lipoyl)lysine <=> [Dihydrolipoyllysine-residue (2-methylpropanoyl)transferase] S-(3-methylbutanoyl)dihydrolipoyllysine + Thiamin diphosphate (R07602, EC 1.2.4.4). Catalysed by 2-oxoisovalerate dehydrogenase E1 component: O5O44_09180.
- Links Thiamin diphosphate + (S)-3-Methyl-2-oxopentanoic acid and 2-Methyl-1-hydroxybutyl-ThPP. (S)-3-Methyl-2-oxopentanoic acid + Thiamin diphosphate <=> 2-Methyl-1-hydroxybutyl-ThPP + CO2 (R07603, EC 1.2.4.4). Catalysed by 2-oxoisovalerate dehydrogenase E1 component: O5O44_09180.
- Links 2-Methyl-1-hydroxybutyl-ThPP + Enzyme N6-(lipoyl)lysine and Thiamin diphosphate + [Dihydrolipoyllysine-residue (2-methylpropanoyl)transferase] S-(2-methylbutanoyl)dihydrolipoyllysine. 2-Methyl-1-hydroxybutyl-ThPP + Enzyme N6-(lipoyl)lysine <=> [Dihydrolipoyllysine-residue (2-methylpropanoyl)transferase] S-(2-methylbutanoyl)dihydrolipoyllysine + Thiamin diphosphate (R07604, EC 1.2.4.4). Catalysed by 2-oxoisovalerate dehydrogenase E1 component: O5O44_09180.
- [Dihydrolipoyllysine-residue succinyltransferase] S-glutaryldihydrolipoyllysine => Enzyme N6-(dihydrolipoyl)lysine + Glutaryl-CoA. Glutaryl-CoA + Enzyme N6-(dihydrolipoyl)lysine <=> CoA + [Dihydrolipoyllysine-residue succinyltransferase] S-glutaryldihydrolipoyllysine (R02571, EC 2.3.1.61). Catalysed by 2-oxoglutarate dehydrogenase E2 component (dihydrolipoamide succinyltransferase): odhB (O5O44_00255), O5O44_12425.
- [Dihydrolipoyllysine-residue succinyltransferase] S-succinyldihydrolipoyllysine => Succinyl-CoA + Enzyme N6-(dihydrolipoyl)lysine. Succinyl-CoA + Enzyme N6-(dihydrolipoyl)lysine <=> CoA + [Dihydrolipoyllysine-residue succinyltransferase] S-succinyldihydrolipoyllysine (R02570, EC 2.3.1.61). Catalysed by 2-oxoglutarate dehydrogenase E2 component (dihydrolipoamide succinyltransferase): odhB, O5O44_12425.

## Modules complete in this genome
- Glycine cleavage system (M00621)
- Pyruvate oxidation, pyruvate => acetyl-CoA (M00307)
- Lipoic acid biosynthesis, plants and bacteria, octanoyl-ACP => dihydrolipoyl-E2/H (M00881)
